Pathway: Tyrosine metabolism - Rousettus aegyptiacus (Egyptian rousette)
KEGG pathway ray00350
Organism: Rousettus aegyptiacus (Egyptian rousette) (Eukaryotes > Animals > Mammals > Chiroptera)
The steps and any description are KEGG's general ones. This genome's genes are matched to them by orthology.
Class: Metabolism > Amino acid metabolism

## Tyrosine degradation, tyrosine => homogentisate (module M00044, complete in this genome)
Step 1: L-Tyrosine => 3-(4-Hydroxyphenyl)pyruvate. L-Tyrosine + 2-Oxoglutarate <=> 3-(4-Hydroxyphenyl)pyruvate + L-Glutamate (R00734, EC 2.6.1.1, 2.6.1.5). Catalysed by tyrosine aminotransferase: TAT (107520552); aspartate aminotransferase, cytoplasmic: GOT1L1 (107515948), GOT1 (107520390); aspartate aminotransferase, mitochondrial: GOT2 (107516346). Alternatively: L-Tyrosine + H2O + Oxygen <=> 3-(4-Hydroxyphenyl)pyruvate + Ammonia + Hydrogen peroxide (R00729, EC 1.4.3.2). Catalysed by L-amino-acid oxidase: IL4I1 (107500425), 107508277.
Step 2: 3-(4-Hydroxyphenyl)pyruvate => Homogentisate. 3-(4-Hydroxyphenyl)pyruvate + Oxygen <=> Homogentisate + CO2 (R02521, EC 1.13.11.27). Catalysed by 4-hydroxyphenylpyruvate dioxygenase: HPD (107515235).
Step 3: Homogentisate => 4-Maleylacetoacetate. Homogentisate + Oxygen <=> 4-Maleylacetoacetate (R02519, EC 1.13.11.5). Catalysed by homogentisate 1,2-dioxygenase: HGD (107517760).
Step 4: 4-Maleylacetoacetate <=> 4-Fumarylacetoacetate (R03181, EC 5.2.1.2). Catalysed by maleylacetoacetate isomerase: GSTZ1 (107516668).
Step 5: 4-Fumarylacetoacetate => Acetoacetate + Fumarate. Acetoacetate + Fumarate <=> 4-Fumarylacetoacetate + H2O (R01364, EC 3.7.1.2). Catalysed by fumarylacetoacetase: FAH (107500501).

## Catecholamine biosynthesis, tyrosine => dopamine => noradrenaline => adrenaline (module M00042, complete in this genome)
Step 1: L-Tyrosine => 3,4-Dihydroxy-L-phenylalanine. L-Tyrosine + Oxygen <=> 3,4-Dihydroxy-L-phenylalanine + H2O (R00731, EC 1.14.18.1). Catalysed by tyrosinase: TYR (107514939). Alternatively: Tetrahydrobiopterin + L-Tyrosine + Oxygen <=> 3,4-Dihydroxy-L-phenylalanine + Dihydrobiopterin + H2O (R01815, EC 1.14.16.2). Catalysed by tyrosine 3-monooxygenase: TH (107513264).
Step 2: 3,4-Dihydroxy-L-phenylalanine => Dopamine. 3,4-Dihydroxy-L-phenylalanine <=> Dopamine + CO2 (R02080, EC 4.1.1.28). Catalysed by aromatic-L-amino-acid/L-tryptophan decarboxylase: DDC (107512420).
Step 3: Dopamine => L-Noradrenaline. Dopamine + 2 Ascorbate + Oxygen <=> L-Noradrenaline + 2 Monodehydroascorbate + H2O (R02535, EC 1.14.17.1). Catalysed by dopamine beta-monooxygenase: DBH (107506265).
Step 4: L-Noradrenaline => L-Adrenaline. S-Adenosyl-L-methionine + L-Noradrenaline <=> S-Adenosyl-L-homocysteine + L-Adrenaline (R02533, EC 2.1.1.28). Catalysed by phenylethanolamine N-methyltransferase: PNMT (107520713).

## Thyroid hormone biosynthesis, tyrosine => triiodothyronine/thyroxine (module M00043, complete in this genome)
Step 1: L-Tyrosine => 3-Iodo-L-tyrosine. Hydroiodic acid + 3-Iodo-L-tyrosine <=> Iodine + L-Tyrosine (R03539, EC 1.11.1.8). Catalysed by thyroid peroxidase: TPO (107516248).
Step 2: 3-Iodo-L-tyrosine => 3,5-Diiodo-L-tyrosine. Hydroiodic acid + 3,5-Diiodo-L-tyrosine <=> 3-Iodo-L-tyrosine + Iodine (R03973, EC 1.11.1.8). Catalysed by thyroid peroxidase: TPO.
Step 3: 3,5-Diiodo-L-tyrosine => Triiodothyronine. 3-Iodo-L-tyrosine + 3,5-Diiodo-L-tyrosine + Hydrogen peroxide <=> Triiodothyronine + Dehydroalanine + 2 H2O (R03953, EC 1.11.1.8). Catalysed by thyroid peroxidase: TPO.
Step 4: From the product of step 2: 3,5-Diiodo-L-tyrosine => Thyroxine. 2 3,5-Diiodo-L-tyrosine + Hydrogen peroxide <=> Thyroxine + Dehydroalanine + 2 H2O (R03208, EC 1.11.1.8). Catalysed by thyroid peroxidase: TPO.

## Further reactions
- 3,4-Dihydroxyphenylacetaldehyde => 3,4-Dihydroxyphenylacetate. 3,4-Dihydroxyphenylacetaldehyde + NAD+ + H2O <=> 3,4-Dihydroxyphenylacetate + NADH + H+ (R03300, EC 1.2.1.5). Catalysed by aldehyde dehydrogenase (NAD(P)+): ALDH3B1 (107503495), 107503541, ALDH3A1 (107511050).
- 3,4-Dihydroxyphenylacetate => Homovanillate. S-Adenosyl-L-methionine + 3,4-Dihydroxyphenylacetate <=> S-Adenosyl-L-homocysteine + Homovanillate (R03304, EC 2.1.1.6). Catalysed by catechol O-methyltransferase: 107517361, COMT (107521852).
- 3,4-Dihydroxyphenylacetaldehyde => 3,4-Dihydroxyphenylacetate. 3,4-Dihydroxyphenylacetaldehyde + NADP+ + H2O <=> 3,4-Dihydroxyphenylacetate + NADPH + H+ (R03302, EC 1.2.1.5). Catalysed by aldehyde dehydrogenase (NAD(P)+): ALDH3B1, 107503541, ALDH3A1.
- L-Dopachrome <=> 5,6-Dihydroxyindole-2-carboxylate (R03673, EC 5.3.3.12). Catalysed by dopachrome tautomerase: DCT (107513731).
- 5,6-Dihydroxyindole-2-carboxylate => 5,6-Indolequinone-2-carboxylic acid. 2 5,6-Dihydroxyindole-2-carboxylate + Oxygen <=> 2 5,6-Indolequinone-2-carboxylic acid + 2 H2O (R08965, EC 1.14.18.-). Catalysed by tyrosinase-related protein 1: TYRP1 (107519850).
- 5,6-Dihydroxyindole => Indole-5,6-quinone. 2 5,6-Dihydroxyindole + Oxygen <=> 2 Indole-5,6-quinone + 2 H2O (R04884, EC 1.14.18.1). Catalysed by tyrosinase: TYR.
- L-Tyrosine => Tyramine. L-Tyrosine <=> Tyramine + CO2 (R00736, EC 4.1.1.28). Catalysed by aromatic-L-amino-acid/L-tryptophan decarboxylase: DDC.
- Tyramine => 4-Hydroxyphenylacetaldehyde. Tyramine + H2O + Oxygen <=> 4-Hydroxyphenylacetaldehyde + Ammonia + Hydrogen peroxide (R02382, EC 1.4.3.21, 1.4.3.4). Catalysed by monoamine oxidase: 107498765, 107498766, MAOB (107506380); primary-amine oxidase: AOC3 (107513844), AOC2 (118600305).
- 4-Hydroxyphenylacetaldehyde <=> 4-Hydroxyphenylacetate. 4-Hydroxyphenylacetaldehyde + NAD+ + H2O <=> 4-Hydroxyphenylacetate + NADH + H+ (R02695, EC 1.2.1.5). Catalysed by aldehyde dehydrogenase (NAD(P)+): ALDH3B1, 107503541, ALDH3A1.
- 3-Fumarylpyruvate => Pyruvate + Fumarate. 3-Fumarylpyruvate + H2O <=> Fumarate + Pyruvate (R01085, EC 3.7.1.5). Catalysed by acylpyruvate hydrolase: FAHD1 (107506080).
- Gentisate aldehyde => 2,5-Dihydroxybenzoate. 2,5-Dihydroxybenzoate + Hydrogen peroxide <=> Gentisate aldehyde + Oxygen + H2O (R02657, EC 1.2.3.1). Catalysed by aldehyde oxidase: 107503175, 107503179.
- 4-Hydroxyphenylacetaldehyde <=> 4-Hydroxyphenylacetate. 4-Hydroxyphenylacetaldehyde + NADP+ + H2O <=> 4-Hydroxyphenylacetate + NADPH + H+ (R02697, EC 1.2.1.5). Catalysed by aldehyde dehydrogenase (NAD(P)+): ALDH3B1, 107503541, ALDH3A1.
- L-Tyrosine => Dopaquinone. 3,4-Dihydroxy-L-phenylalanine + L-Tyrosine + Oxygen <=> Dopaquinone + 3,4-Dihydroxy-L-phenylalanine + H2O (R02078, EC 1.14.18.1). Catalysed by tyrosinase: TYR.
- 3-(4-Hydroxyphenyl)pyruvate <=> 2-Hydroxy-3-(4-hydroxyphenyl)propenoate (R03342, EC 5.3.2.1). Catalysed by phenylpyruvate tautomerase: MIF (107501246).
- Dopamine => 3,4-Dihydroxyphenylacetaldehyde. Dopamine + H2O + Oxygen <=> 3,4-Dihydroxyphenylacetaldehyde + Ammonia + Hydrogen peroxide (R04300, EC 1.4.3.21, 1.4.3.4). Catalysed by monoamine oxidase: 107498765, 107498766, MAOB; primary-amine oxidase: AOC3, AOC2.
- Dopamine => 3-Methoxytyramine. S-Adenosyl-L-methionine + Dopamine <=> S-Adenosyl-L-homocysteine + 3-Methoxytyramine (R04301, EC 2.1.1.6). Catalysed by catechol O-methyltransferase: 107517361, COMT.
- 3-Methoxytyramine => 3-Methoxy-4-hydroxyphenylacetaldehyde. 3-Methoxytyramine + H2O + Oxygen <=> 3-Methoxy-4-hydroxyphenylacetaldehyde + Hydrogen peroxide + Ammonia (R04890, EC 1.4.3.4). Catalysed by monoamine oxidase: 107498765, 107498766, MAOB.
- 3-Methoxy-4-hydroxyphenylacetaldehyde => Homovanillate. 3-Methoxy-4-hydroxyphenylacetaldehyde + NAD+ + H2O <=> Homovanillate + NADH + H+ (R04888, EC 1.2.1.5). Catalysed by aldehyde dehydrogenase (NAD(P)+): ALDH3B1, 107503541, ALDH3A1.
- 3-Methoxy-4-hydroxyphenylacetaldehyde => Homovanillate. 3-Methoxy-4-hydroxyphenylacetaldehyde + NADP+ + H2O <=> Homovanillate + NADPH + H+ (R04889, EC 1.2.1.5). Catalysed by aldehyde dehydrogenase (NAD(P)+): ALDH3B1, 107503541, ALDH3A1.
- L-Noradrenaline => 3,4-Dihydroxymandelaldehyde. L-Noradrenaline + H2O + Oxygen <=> 3,4-Dihydroxymandelaldehyde + Ammonia + Hydrogen peroxide (R02532, EC 1.4.3.4). Catalysed by monoamine oxidase: 107498765, 107498766, MAOB.
- 3,4-Dihydroxymandelaldehyde <=> 3,4-Dihydroxymandelate. 3,4-Dihydroxymandelaldehyde + NAD+ + H2O <=> 3,4-Dihydroxymandelate + NADH + H+ (R04882, EC 1.2.1.5). Catalysed by aldehyde dehydrogenase (NAD(P)+): ALDH3B1, 107503541, ALDH3A1.
- 3,4-Dihydroxymandelate <=> 3-Methoxy-4-hydroxymandelate. S-Adenosyl-L-methionine + 3,4-Dihydroxymandelate <=> S-Adenosyl-L-homocysteine + 3-Methoxy-4-hydroxymandelate (R04887, EC 2.1.1.6). Catalysed by catechol O-methyltransferase: 107517361, COMT.
- 3,4-Dihydroxymandelaldehyde <=> 3,4-Dihydroxymandelate. 3,4-Dihydroxymandelaldehyde + NADP+ + H2O <=> 3,4-Dihydroxymandelate + NADPH + H+ (R04883, EC 1.2.1.5). Catalysed by aldehyde dehydrogenase (NAD(P)+): ALDH3B1, 107503541, ALDH3A1.
- L-Noradrenaline => L-Normetanephrine. S-Adenosyl-L-methionine + L-Noradrenaline <=> S-Adenosyl-L-homocysteine + L-Normetanephrine (R02534, EC 2.1.1.6). Catalysed by catechol O-methyltransferase: 107517361, COMT.
- L-Normetanephrine => 3-Methoxy-4-hydroxyphenylglycolaldehyde. L-Normetanephrine + H2O + Oxygen <=> 3-Methoxy-4-hydroxyphenylglycolaldehyde + Ammonia + Hydrogen peroxide (R04893, EC 1.4.3.4). Catalysed by monoamine oxidase: 107498765, 107498766, MAOB.
- 3-Methoxy-4-hydroxyphenylglycolaldehyde => 3-Methoxy-4-hydroxymandelate. 3-Methoxy-4-hydroxyphenylglycolaldehyde + NAD+ + H2O <=> 3-Methoxy-4-hydroxymandelate + NADH + H+ (R04891, EC 1.2.1.5). Catalysed by aldehyde dehydrogenase (NAD(P)+): ALDH3B1, 107503541, ALDH3A1.
- 3-Methoxy-4-hydroxyphenylglycolaldehyde => 3-Methoxy-4-hydroxymandelate. 3-Methoxy-4-hydroxyphenylglycolaldehyde + NADP+ + H2O <=> 3-Methoxy-4-hydroxymandelate + NADPH + H+ (R04892, EC 1.2.1.5). Catalysed by aldehyde dehydrogenase (NAD(P)+): ALDH3B1, 107503541, ALDH3A1.
- L-Adrenaline => 3,4-Dihydroxymandelaldehyde. L-Adrenaline + H2O + Oxygen <=> 3,4-Dihydroxymandelaldehyde + Methylamine + Hydrogen peroxide (R02919, EC 1.4.3.4). Catalysed by monoamine oxidase: 107498765, 107498766, MAOB.
- L-Adrenaline => L-Metanephrine. S-Adenosyl-L-methionine + L-Adrenaline <=> S-Adenosyl-L-homocysteine + L-Metanephrine (R02920, EC 2.1.1.6). Catalysed by catechol O-methyltransferase: 107517361, COMT.
- L-Metanephrine => 3-Methoxy-4-hydroxyphenylglycolaldehyde. L-Metanephrine + H2O + Oxygen <=> 3-Methoxy-4-hydroxyphenylglycolaldehyde + Hydrogen peroxide + Methylamine (R04894, EC 1.4.3.4). Catalysed by monoamine oxidase: 107498765, 107498766, MAOB.
- 3,4-Dihydroxyphenylethyleneglycol <=> 3,4-Dihydroxymandelaldehyde. 3,4-Dihydroxyphenylethyleneglycol + NAD+ <=> 3,4-Dihydroxymandelaldehyde + NADH + H+ (R04880, EC 1.1.1.1). Catalysed by S-(hydroxymethyl)glutathione dehydrogenase / alcohol dehydrogenase: ADH5 (107504416); alcohol dehydrogenase 1/7: ADH7 (107504421), 118608661; alcohol dehydrogenase 6: 107504420; alcohol dehydrogenase 4: ADH4 (107504417).
- 3,4-Dihydroxyphenylethyleneglycol => 3-Methoxy-4-hydroxyphenylethyleneglycol. S-Adenosyl-L-methionine + 3,4-Dihydroxyphenylethyleneglycol <=> S-Adenosyl-L-homocysteine + 3-Methoxy-4-hydroxyphenylethyleneglycol (R04881, EC 2.1.1.6). Catalysed by catechol O-methyltransferase: 107517361, COMT.

## Modules complete in this genome
- Thyroid hormone biosynthesis, tyrosine => triiodothyronine/thyroxine (M00043)
- Catecholamine biosynthesis, tyrosine => dopamine => noradrenaline => adrenaline (M00042)
- Tyrosine degradation, tyrosine => homogentisate (M00044)
